glycine betaine degradation I in Pylaiella littoralis
Subsystem of phaeogem Pylaiella littoralis, a genome-scale metabolic model of Pylaiella littoralis. It holds 4 reactions and 5 genes.

1. Trimethylaminoacetate:L-homosysteine S-methyltransferase
   L-homocysteine + glycine betaine -> L-methionine + N,N-dimethylglycine  (cytosol)
   Genes: P_littoralis_Contig49_153_1

2. 5,10-Methylenetetrahydrofolate:glycine hydroxymethyltransferase
   L-serine + a tetrahydrofolate <-> glycine + a 5,10-methylenetetrahydrofolate + H2O  (cytosol)
   Genes: (P_littoralis_Contig352_1_1) or (P_littoralis_Contig62_88_1) or (P_littoralis_Contig688_19_2) or (P_littoralis_Contig352_1_1 and P_littoralis_Contig688_19_2)

3. RXN-15124
   2-aminoprop-2-enoate -> 2-iminopropanoate  (cytosol)

4. RXN-15127
   2-iminopropanoate + H2O -> pyruvate + ammonium  (cytosol)
   Genes: P_littoralis_Contig324_24_11